MapMan bin: Protein homeostasis > protein quality control > ER Quality Control (ERQC) machinery > calnexin/calreticulin chaperone system > alpha-1,2 exomannosidase (MNL)
Species: Oropetium thomaeum
Database: MapMan bin assignment (PLAZA 5.0)
Identifier: 19.1.1.1.4
Parent bin: Protein homeostasis > protein quality control > ER Quality Control (ERQC) machinery > calnexin/calreticulin chaperone system

Genes assigned to this bin (2):
- Ot_Chr1_g04162
- Ot_Chr3_g12677
